Organism: Halalkalibacter krulwichiae AM31D, genome GCF_002109385.1 (Bacilli); 8 of 12 orthologous groups of one pathway present.

- ribA, GTP cyclohydrolase II (COG0807; EC 3.5.4.25): BkAM31D_RS09640 (WP_276565207.1, 406 aa), BkAM31D_RS10815 (WP_066151272.1, 246 aa)
  GTP + 4 H2O = 2,5-diamino-6-hydroxy-4-(5-phosphoribosylamino)-pyrimidine + formate + 2 phosphate + 3 H(+)
- ArfB, 2-amino-5-formylamino-6-ribosylaminopyrimidin-4-one 5'-monophosphate deformylase (COG1402; EC 3.5.1.102): BkAM31D_RS18770 (WP_066156737.1, 271 aa)
  2-amino-5-formylamino-6-(5-phospho-D-ribosylamino)pyrimidin-4(3H)-one + H2O = 2,5-diamino-6-(1-D-ribosylamino)pyrimidin-4(3H)-one 5'-phosphate + formate + H(+)
- RibD1, Diaminohydroxyphosphoribosylaminopyrimidine deaminase (COG0117; EC 3.5.4.26): BkAM31D_RS09630 (WP_066151678.1, 361 aa)
  2,5-diamino-6-hydroxy-4-(5-phosphoribosylamino)-pyrimidine + H2O + H(+) = 5-amino-6-(5-phospho-D-ribosylamino)uracil + NH4(+)
- RibD2, 5-amino-6-(5-phosphoribosylamino)uracil reductase (COG1985; EC 1.1.1.193): BkAM31D_RS09630 (WP_066151678.1, 361 aa)
  5-amino-6-(5-phospho-D-ribitylamino)uracil + NADP(+) = 5-amino-6-(5-phospho-D-ribosylamino)uracil + NADPH + H(+)
- RibB, 3,4-dihydroxy-2-butanone 4-phosphate synthase (COG0108; EC 4.1.99.12): BkAM31D_RS09640 (WP_276565207.1, 406 aa)
  D-ribulose 5-phosphate = (2S)-2-hydroxy-3-oxobutyl phosphate + formate + H(+)
- RibE, 6,7-dimethyl-8-ribityllumazine synthase (COG0054; EC 2.5.1.78): BkAM31D_RS09645 (WP_066151672.1, 155 aa)
  (2S)-2-hydroxy-3-oxobutyl phosphate + 5-amino-6-(D-ribitylamino)uracil = 6,7-dimethyl-8-(1-D-ribityl)lumazine + phosphate + 2 H2O + H(+)
- RibC, Riboflavin synthase (COG0307; EC 2.5.1.9): BkAM31D_RS09635 (WP_066151676.1, 217 aa)
  2 6,7-dimethyl-8-(1-D-ribityl)lumazine + H(+) = 5-amino-6-(D-ribitylamino)uracil + riboflavin
- RibF1, FAD synthase (COG0196; EC 2.7.7.2): BkAM31D_RS07695 (WP_066152335.1, 262 aa), BkAM31D_RS13290 (WP_066150114.1, 312 aa)
  FMN + ATP + H(+) = FAD + diphosphate
Not found in this genome: gch3 (COG2429), RibCA (COG1731), RifK (COG1339), RibL (COG0615)

Pathway or system: Riboflavin/FAD biosynthesis.
